MapMan bin: RNA biosynthesis > RNA polymerase II-dependent transcription > transcription elongation > PAF1C transcription initiation and elongation complex > component VIP5/RTF1
Species: Prasinoderma coloniale
Database: MapMan bin assignment (PLAZA 5.0)
Identifier: 15.3.5.1.3
Parent bin: RNA biosynthesis > RNA polymerase II-dependent transcription > transcription elongation > PAF1C transcription initiation and elongation complex

Genes assigned to this bin (1):
- PRCOL_00005809
